Organism: Cenchrus purpureus
Source: MapMan bin assignment (PLAZA 5.0)

Genes assigned to this bin (16):
GWHGAORA002257, GWHGAORA002347, GWHGAORA004782, GWHGAORA006334, GWHGAORA006335, GWHGAORA027908, GWHGAORA027910, GWHGAORA027942, GWHGAORA027943, GWHGAORA028629, GWHGAORA028640, GWHGAORA036370, GWHGAORA049500, GWHGAORA049501, GWHGAORA056335, GWHGAORA064054

MapMan bin: Protein translocation > mitochondrion > inner mitochondrion membrane TIM translocation system > component Tim17
Identifier: 23.2.3.4
Parent bin: Protein translocation > mitochondrion > inner mitochondrion membrane TIM translocation system
